EMBL GEMs Neisseria gonorrhoeae FA 1090: Glycine, serine, alanine, and threonine metabolism
Organism: Neisseria gonorrhoeae FA 1090
3 reactions and 2 genes.
The model file names no subsystems; reactions are grouped by the subsystem or pathway that their identifiers have in BiGG, VMH, KEGG or MetaCyc, so a group may be only a fragment of its pathway.

1. HSDx, EC 1.1.1.3
   L-Homoserine + NAD+ <=> L-Aspartate 4-semialdehyde + H+ + NADH  (cytosol)
   Genes: YP_207905.1

2. L-allo-Threonine Aldolase (THRA2i), EC 4.1.2.5
   L-Allo-threonine => Acetaldehyde + Glycine  (cytosol)
   Genes: YP_207979.1

3. Threonine aldolase (THRAi), EC 4.1.2.5
   L-Threonine => Acetaldehyde + Glycine  (cytosol)
   Genes: YP_207979.1